# Cyanoamino acid metabolism - Thiosulfativibrio zosterae
KEGG pathway tzo00460
Organism: Thiosulfativibrio zosterae (Prokaryotes > Bacteria > other Gammaproteobacteria > Thiosulfativibrio)
Projected from a reference pathway through KEGG orthologs, so not all of it need apply to this organism.
Class: Metabolism > Metabolism of other amino acids

## Reactions
- L-Asparagine => L-Aspartate. L-Asparagine + H2O <=> L-Aspartate + Ammonia (R00485, EC 3.5.1.1). Catalysed by L-asparaginase: THMIRHAT_14330.
- 3-Cyano-L-alanine => gamma-Glutamyl-beta-cyanoalanine. 3-Cyano-L-alanine + L-Glutamate <=> gamma-Glutamyl-beta-cyanoalanine + H2O (R03970, EC 2.3.2.2). Catalysed by gamma-glutamyltranspeptidase / glutathione hydrolase: ggt (THMIRHAT_20190).
- 3-Aminopropiononitrile => gamma-Glutamyl-beta-aminopropiononitrile. 3-Aminopropiononitrile + L-Glutamate <=> gamma-Glutamyl-beta-aminopropiononitrile + H2O (R03971, EC 2.3.2.2). Catalysed by gamma-glutamyltranspeptidase / glutathione hydrolase: ggt.
- Glycine <=> L-Serine. 5,10-Methylenetetrahydrofolate + Glycine + H2O <=> Tetrahydrofolate + L-Serine (R00945, EC 2.1.2.1). Catalysed by glycine hydroxymethyltransferase: glyA2 (THMIRHAT_10210).
